Pathway: RNA polymerase - Wenzhouxiangella marina
KEGG pathway wma03020
Organism: Wenzhouxiangella marina (Prokaryotes > Bacteria > other Gammaproteobacteria > Wenzhouxiangella)
Genes are placed on KEGG's reference pathway by orthology. The organism may not use every step.
Only part of this genome's gene assignments is listed here.
Class: Genetic Information Processing > Transcription

Genes:
  WM2015_2264: DNA-directed RNA polymerase subunit alpha [K03040; EC 2.7.7.6]
  WM2015_2303: DNA-directed RNA polymerase subunit beta [K03043; EC 2.7.7.6]
  WM2015_2302: DNA-directed RNA polymerase subunit beta'''' [K03046; EC 2.7.7.6]
  WM2015_256: DNA-directed RNA polymerase subunit omega [K03060; EC 2.7.7.6]
